Methane metabolism - Streptobacillus moniliformis
KEGG pathway smf00680
Organism: Streptobacillus moniliformis (Prokaryotes > Bacteria > Fusobacteriota > Streptobacillus)
Genes are placed on KEGG's reference pathway by orthology. The organism may not use every step.
Only part of this genome's gene assignments is listed here.
Class: Metabolism > Energy metabolism

Formaldehyde assimilation, ribulose monophosphate pathway (module M00345, partly present):
Step 1: D-Ribulose 5-phosphate + Formaldehyde => D-arabino-Hex-3-ulose 6-phosphate. Reaction R05338.
Step 2: D-arabino-Hex-3-ulose 6-phosphate => D-Fructose 6-phosphate. Reaction R05339.
Step 3: D-Fructose 6-phosphate => D-Fructose 1,6-bisphosphate. ATP + D-Fructose 6-phosphate <=> ADP + D-Fructose 1,6-bisphosphate (R00756, EC 2.7.1.11). Catalysed by 6-phosphofructokinase 1: Smon_0412.
Step 4: D-Fructose 1,6-bisphosphate <=> D-Glyceraldehyde 3-phosphate. D-Fructose 1,6-bisphosphate <=> Glycerone phosphate + D-Glyceraldehyde 3-phosphate (R01068, EC 4.1.2.13). Catalysed by fructose-bisphosphate aldolase, class II: Smon_0035.

Further reactions:
- 2-Phospho-D-glycerate <=> Phosphoenolpyruvate. 2-Phospho-D-glycerate <=> Phosphoenolpyruvate + H2O (R00658, EC 4.2.1.11). Catalysed by enolase 1/2/3: Smon_0967.
- Phosphoenolpyruvate => Oxaloacetate. Orthophosphate + Oxaloacetate <=> H2O + Phosphoenolpyruvate + CO2 (R00345, EC 4.1.1.31). Catalysed by phosphoenolpyruvate carboxylase: Smon_0707.
- Acetyl phosphate <=> Acetyl-CoA. Acetyl-CoA + Orthophosphate <=> CoA + Acetyl phosphate (R00230, EC 2.3.1.8). Catalysed by phosphate acetyltransferase: Smon_0076.
- D-Fructose 1,6-bisphosphate => D-Fructose 6-phosphate. D-Fructose 1,6-bisphosphate + H2O <=> D-Fructose 6-phosphate + Orthophosphate (R00762, EC 3.1.3.11). Catalysed by fructose-1,6-bisphosphatase II: Smon_0291.
- 2-Phospho-D-glycerate <=> 3-Phospho-D-glycerate (R01518, EC 5.4.2.11). Catalysed by 2,3-bisphosphoglycerate-dependent phosphoglycerate mutase: Smon_1059.
